Organism: Vanilla planifolia
Source: MapMan bin assignment (PLAZA 5.0)

Genes assigned to this bin (1):
- HPP92_016117

MapMan bin: Protein homeostasis > protein quality control > smallHsp holdase chaperone activities > class-ER protein
Identifier: 19.1.8.12
Parent bin: Protein homeostasis > protein quality control > smallHsp holdase chaperone activities
